Pathway: O-Antigen nucleotide sugar biosynthesis - Sinorhizobium numidicum
KEGG pathway enu00541
Organism: Sinorhizobium numidicum (Prokaryotes > Bacteria > Alphaproteobacteria > Sinorhizobium)
Derived from the reference map by orthology, which does not show that the pathway is active here.
Class: Metabolism > Glycan biosynthesis and metabolism

dTDP-L-Rha biosynthesis, Glc-1P => dTDP-L-Rha (module M00793, complete in this genome):
1) D-Glucose 1-phosphate => dTDP-glucose. dTTP + D-Glucose 1-phosphate <=> Diphosphate + dTDP-glucose (R02328, EC 2.7.7.24). Catalysed by glucose-1-phosphate thymidylyltransferase: rfbA (PYH37_000315), rfbA (PYH37_000468).
2) dTDP-glucose => dTDP-4-oxo-6-deoxy-D-glucose. dTDP-glucose <=> dTDP-4-oxo-6-deoxy-D-glucose + H2O (R06513, EC 4.2.1.46). Catalysed by dTDP-glucose 4,6-dehydratase: rfbB (PYH37_000317), rfbB (PYH37_000466).
3) dTDP-4-oxo-6-deoxy-D-glucose <=> dTDP-4-dehydro-beta-L-rhamnose (R06514, EC 5.1.3.13). Catalysed by dTDP-4-dehydrorhamnose 3,5-epimerase: rfbC (PYH37_004952), rfbC (PYH37_000316), rfbC (PYH37_000465).
4) dTDP-4-dehydro-beta-L-rhamnose => dTDP-L-rhamnose. dTDP-L-rhamnose + NADP+ <=> dTDP-4-dehydro-beta-L-rhamnose + NADPH + H+ (R02777, EC 1.1.1.133). Catalysed by dTDP-4-dehydrorhamnose reductase: rfbD (PYH37_000318), rfbD (PYH37_000467).

UDP-ManNAcA biosynthesis, UDP-GlcNAc => UDP-ManNAcA (module M01014, complete in this genome):
1) UDP-N-acetyl-alpha-D-glucosamine <=> UDP-N-acetyl-D-mannosamine (R00420, EC 5.1.3.14). Catalysed by UDP-N-acetylglucosamine 2-epimerase (non-hydrolysing): wecB (PYH37_000336).
2) UDP-N-acetyl-D-mannosamine => UDP-N-acetyl-D-mannosaminouronate. UDP-N-acetyl-D-mannosamine + 2 NAD+ + H2O <=> UDP-N-acetyl-D-mannosaminouronate + 2 NADH + 2 H+ (R03317, EC 1.1.1.336). Catalysed by UDP-N-acetyl-D-mannosaminuronic acid dehydrogenase: wecC (PYH37_000337).

CDP-Tyv biosynthesis, Glc-1P => CDP-Par => CDP-Tyv (module M01029, partly present):
1) D-Glucose 1-phosphate <=> CDP-glucose. CTP + D-Glucose 1-phosphate <=> Diphosphate + CDP-glucose (R00956, EC 2.7.7.33). Catalysed by glucose-1-phosphate cytidylyltransferase: rfbF (PYH37_004949), rfbF (PYH37_001045).
2) CDP-glucose => CDP-4-dehydro-6-deoxy-D-glucose. CDP-glucose <=> CDP-4-dehydro-6-deoxy-D-glucose + H2O (R02426, EC 4.2.1.45). Catalysed by CDP-glucose 4,6-dehydratase: rfbG (PYH37_004950), rfbG (PYH37_001046).
3) CDP-4-dehydro-6-deoxy-D-glucose => CDP-4-dehydro-3,6-dideoxy-D-glucose. CDP-4-dehydro-3,6-dideoxy-D-glucose + NAD+ + H2O <=> CDP-4-dehydro-6-deoxy-D-glucose + NADH + H+ (R03391, EC 1.17.1.1). Catalysed by CDP-4-dehydro-6-deoxyglucose reductase, E1: PYH37_001047. Alternatively: CDP-4-dehydro-3,6-dideoxy-D-glucose + NADP+ + H2O <=> CDP-4-dehydro-6-deoxy-D-glucose + NADPH + H+ (R03392, EC 1.17.1.1). Catalysed by CDP-4-dehydro-6-deoxyglucose reductase, E1: PYH37_001047.
4) CDP-4-dehydro-3,6-dideoxy-D-glucose => CDP-3,6-dideoxy-D-glucose. Reaction R04265. No gene is listed for this step.
5) CDP-3,6-dideoxy-D-glucose <=> CDP-3,6-dideoxy-D-mannose (R04266, EC 5.1.3.10). Catalysed by CDP-paratose 2-epimerase: PYH37_002291.

Further reactions:
* UDP-glucose => UDP-glucuronate. UDP-glucose + H2O + 2 NAD+ <=> UDP-glucuronate + 2 NADH + 2 H+ (R00286, EC 1.1.1.22). Catalysed by UDPglucose 6-dehydrogenase: rkpK (PYH37_003326).
* UDP-N-acetyl-alpha-D-glucosamine => UDP-N-acetyl-2-amino-2-deoxy-D-glucuronate. UDP-N-acetyl-alpha-D-glucosamine + 2 NAD+ + H2O <=> UDP-N-acetyl-2-amino-2-deoxy-D-glucuronate + 2 NADH + 2 H+ (R00421, EC 1.1.1.136). Catalysed by UDP-N-acetyl-D-glucosamine dehydrogenase: PYH37_001020.
* D-Mannose 1-phosphate <=> GDP-mannose. GTP + D-Mannose 1-phosphate <=> Diphosphate + GDP-mannose (R00885, EC 2.7.7.13). Catalysed by mannose-1-phosphate guanylyltransferase: PYH37_000152, PYH37_000255.
* D-Glucose 1-phosphate <=> UDP-glucose. UTP + D-Glucose 1-phosphate <=> Diphosphate + UDP-glucose (R00289, EC 2.7.7.9). Catalysed by UTP--glucose-1-phosphate uridylyltransferase: galU (PYH37_005365), PYH37_000894.
* N-Acetyl-alpha-D-glucosamine 1-phosphate => UDP-N-acetyl-alpha-D-glucosamine. UTP + N-Acetyl-alpha-D-glucosamine 1-phosphate <=> Diphosphate + UDP-N-acetyl-alpha-D-glucosamine (R00416, EC 2.7.7.23). Catalysed by bifunctional UDP-N-acetylglucosamine pyrophosphorylase / glucosamine-1-phosphate N-acetyltransferase: glmU (PYH37_004003).

Other genes on the map:
* PYH37_002551: NAD(P)-dependent oxidoreductase [K01784; EC 5.1.3.2]
* galE (PYH37_002761): UDP-glucose 4-epimerase GalE [K01784; EC 5.1.3.2]
* galE (PYH37_000159): UDP-glucose 4-epimerase GalE [K01784; EC 5.1.3.2]
* PYH37_000321: NAD-dependent epimerase/dehydratase family protein [K01784; EC 5.1.3.2]
* galE (PYH37_000878): UDP-glucose 4-epimerase GalE [K01784; EC 5.1.3.2]
* PYH37_003327: NAD-dependent epimerase [K08679; EC 5.1.3.6]
* pmi (PYH37_005523): mannose-6-phosphate isomerase Pmi [K01809, K28465; EC 5.3.1.8, 5.3.1.8]
* PYH37_000151: phosphomannomutase [K01840; EC 5.4.2.8]
* PYH37_000254: phosphomannomutase [K01840; EC 5.4.2.8]

Modules complete in this genome:
* dTDP-L-Rha biosynthesis, Glc-1P => dTDP-L-Rha (M00793)
* UDP-ManNAcA biosynthesis, UDP-GlcNAc => UDP-ManNAcA (M01014)
